2652276.4 (emmamglass/ProbioticsAndWomensHealth): Pentose phosphate pathway
Organism: Holdemanella porci
16 reactions and 29 genes.
The model file names no subsystems; reactions are grouped by the subsystem or pathway that their identifiers have in BiGG, VMH, KEGG or MetaCyc, so a group may be only a fragment of its pathway.
The model names genes by KEGG entries, such as mhg:MHY_26700. These are probably homologs, not this organism's own genes.

1. Ribokinase, EC 2.7.1.15
   D-Ribose + ATP ⇌ ribose-5-phosphate + ADP + H+  (cytosol)
   Genes: mhg:MHY_26700 or mbj:KQ51_01759 or cpar:CUC49_12315 or sera:Ser39006_001455 or pvl:AOB99_08105 or anr:Ana3638_09170 or pao:Pat9b_0005

2. 5-phosphoribose pyrophosphorylase, EC 2.7.6.1
   ATP + ribose-5-phosphate ⇌ AMP + H+ + PRPP  (cytosol)
   Genes: fro:AALO17_27540

3. 5-phosphoribose isomerase, EC 5.3.1.6
   ribose-5-phosphate ⇌ D-Ribulose5-phosphate  (cytosol)
   Genes: euc:EC1_16730 or xcv:XCV0154

4. Phosphogluconate Dehydrogenase (Decarboxylating), EC 1.1.1.351, 1.1.1.44
   NADP + 6-Phospho-D-gluconate ⇌ NADPH + CO2 + D-Ribulose5-phosphate  (cytosol)
   Genes: panc:E2636_15650 or mkr:MKOR_00050 or snu:SPNA45_01674

5. Erythrose-4-Phosphate Epimerase, EC 5.1.3.1
   D-Ribulose5-phosphate ⇌ D-Xylulose5-phosphate  (cytosol)
   Genes: euc:EC1_02390

6. Transketolase, EC 2.2.1.1
   D-Xylulose5-phosphate + alpha-D-Ribose 5-phosphate ⇌ Glyceraldehyde3-phosphate + Sedoheptulose7-phosphate  (cytosol)
   Genes: euc:EC1_08680 or apv:Apar_0129 or ciu:G4D55_06585 or euc:EC1_08690

7. Transaldolase, EC 2.2.1.2
   Glyceraldehyde3-phosphate + Sedoheptulose7-phosphate ⇌ D-fructose-6-phosphate + D-Erythrose4-phosphate  (cytosol)
   Genes: cthm:CFE_0318

8. D-Fructose 6-phosphate:D-glyceraldehyde-3-phosphate glycolaldehyde transferase, EC 2.2.1.1
   D-Xylulose5-phosphate + D-Erythrose4-phosphate ⇌ Glyceraldehyde3-phosphate + 6-O-phosphonato-beta-D-fructofuranose  (cytosol)
   Genes: euc:EC1_08680 or apv:Apar_0129 or ciu:G4D55_06585 or euc:EC1_08690

9. 2-Deoxy-D-Ribose-5-Phosphate Acetaldehyde-Lyase (D-Glyceraldehyde-3-Phosphate-Forming), EC 4.1.2.4
   deoxyribose-5-phosphate ⇌ Acetaldehyde + Glyceraldehyde3-phosphate  (cytosol)
   Genes: phx:KGNDJEFE_01447

10. 2-Dehydro-3-Deoxy-D-Gluconate-6-Phosphate D-Glyceraldehyde-3-Phosphate-Lyase, EC 4.1.2.-, 4.1.2.14
   2-Keto-3-deoxy-6-phosphogluconate ⇌ Pyruvate + Glyceraldehyde3-phosphate  (cytosol)
   Genes: erh:ERH_1223

11. 6-Phosphogluconolactonase, EC 3.1.1.31
   6-phospho-D-glucono-1-5-lactone + H2O ⇌ 6-Phospho-D-gluconate + H+  (cytosol)
   Genes: blj:BLD_1243

12. Phosphoglucomutase, EC 5.4.2.2, 5.4.2.7
   Ribose 1-phosphate ⇌ alpha-D-Ribose 5-phosphate  (cytosol)
   Genes: scou:SCORR_v1c07590 or csb:CLSA_c24310 or fro:AALO17_14070

13. ATP:(R)-glycerate 2-phosphotransferase, EC 2.7.1.-, 2.7.1.165, 2.7.1.31
   ATP + Glycerate ⇌ ADP + H+ + 2-Phospho-D-glycerate  (cytosol)
   Genes: euc:EC1_07970

14. 2-Deoxy-D-ribose 1-phosphate 1,5-phosphomutase, EC 5.4.2.7
   deoxyribose-1-phosphate ⇌ deoxyribose-5-phosphate  (cytosol)
   Genes: csb:CLSA_c24310

15. Deoxyribokinase, EC 2.7.1.15
   deoxyribose-5-phosphate + ADP + H+ ⇌ Thyminose + ATP  (cytosol)
   Genes: mhg:MHY_26700 or mbj:KQ51_01759 or cpar:CUC49_12315 or sera:Ser39006_001455 or pvl:AOB99_08105 or anr:Ana3638_09170 or pao:Pat9b_0005

16. ATP:2-dehydro-3-deoxy-D-gluconate 6-phosphotransferase, EC 2.7.1.45
   ATP + 2-keto-3-deoxygluconate ⇌ 2-Dehydro-3-deoxy-D-galactonate 6-phosphate + ADP + H+  (cytosol)
   Genes: rgn:RGna_15175 or blau:DQQ01_09360 or bhan:CGC63_05475